EMBL GEMs Streptomyces griseoaurantiacus M045: Folate Metabolism
Organism: Streptomyces griseoaurantiacus M045
14 reactions and 14 genes.
The model file names no subsystems; reactions are grouped by the subsystem or pathway that their identifiers have in BiGG, VMH, KEGG or MetaCyc, so a group may be only a fragment of its pathway.

- NADPH + Folate → 7,8-Dihydrofolate + NADP+ in the cytosol. Folate reductase (EC 1.5.1.3), encoded by WP_006141910.1.
- Glycolaldehyde + H2O + NAD+ → Glycolate + 2 H+ + NADH in the cytosol. Glycolaldehyde dehydrogenase (EC 1.2.1.21), encoded by OHB09_RS20535 [WP_006138453_1] or OHB09_RS18330 [WP_006142073_1] or WP_040896706.1.
- ATP + 2 Amino 4 hydroxy 6 hydroxymethyl 7 8 dihydropteridine → AMP + H+ + 2 Amino 4 hydroxy 6 hydroxymethyl 7 8 dihydropteridine diphosphate in the cytosol. 2-amino-4-hydroxy-6-hydroxymethyldihydropteridine diphosphokinase, encoded by folK [WP_006142084_1].
- 4-Aminobenzoate + 2 Amino 4 hydroxy 6 hydroxymethyl 7 8 dihydropteridine diphosphate → Dihydropteroate + Diphosphate in the cytosol. Dihydropteroate synthase (EC 2.5.1.15), encoded by folK [WP_006142084_1] or WP_006142205.1 or WP_078631066.1.
- 5-Formyltetrahydrofolate + ATP → ADP + 5,10-Methenyltetrahydrofolate + Phosphate in the cytosol. 5 formethyltetrahydrofolate cyclo ligase (EC 6.3.3.2), encoded by WP_078631271.1.
- H2O + 5,10-Methenyltetrahydrofolate ⇌ 10-Formyltetrahydrofolate + H+ in the cytosol. Methenyltetrahydrofolate cyclohydrolase (EC 3.5.4.9), encoded by WP_006140785.1.
- 10-Formyltetrahydrofolate + H2O → Formate + H+ + 5,6,7,8-Tetrahydrofolate in the cytosol. Formyltetrahydrofolate deformylase (EC 3.5.1.10), encoded by WP_006143981.1.
- Glycine + NAD+ + 5,6,7,8-Tetrahydrofolate → CO2 + 5,10-Methylenetetrahydrofolate + NADH + Ammonium in the cytosol. Glycine Cleavage System (EC 2.1.2.10), encoded by gcvH [WP_006139712_1].
- 5,10-Methylenetetrahydrofolate + NADP+ ⇌ 5,10-Methenyltetrahydrofolate + NADPH in the cytosol. Methylenetetrahydrofolate dehydrogenase (NADP) (EC 1.5.1.5), encoded by WP_006140785.1.
- H2O + 5,10-Methenyltetrahydrofolate → 5-Formyltetrahydrofolate + H+ in the cytosol. Tetrahydrofolate aminomethyltransferase (EC 2.1.2.10), encoded by OHB09_RS20180 [WP_040895574_1].
- 5,10-Methylenetetrahydrofolate + NAD+ → 5,10-Methenyltetrahydrofolate + NADH in the cytosol. Methylenetetrahydrofolate dehydrogenase  NAD (EC 1.5.1.15), encoded by WP_006140389.1 or WP_006140785.1.
- 2 H+ + 5,10-Methylenetetrahydrofolate + NADH → 5-Methyltetrahydrofolate + NAD+ in the cytosol. 5,10-methylenetetrahydrofolate reductase (NADH) (EC 1.5.1.20), encoded by metF [WP_050811335_1].
- H+ + 5,10-Methylenetetrahydrofolate + NADH → 5-Methyltetrahydrofolate + NAD+ in the cytosol. 5,10-methylenetetrahydrofolate reductase (NADH) (EC 1.5.1.20), encoded by metF [WP_050811335_1].
- 2 H+ + 5,10-Methylenetetrahydrofolate + NADPH → 5-Methyltetrahydrofolate + NADP+ in the cytosol. 5 10 methylenetetrahydrofolatereductase  NADPH (EC 1.5.1.20), encoded by metF [WP_050811335_1].

Genes: folK, WP_006142205.1, WP_078631066.1, WP_006141910.1, WP_078631271.1, WP_006143981.1, OHB09_RS20535, OHB09_RS18330, WP_040896706.1, gcvH, WP_006140785.1, WP_006140389.1, metF, OHB09_RS20180